pyrimidine deoxyribonucleotides de novo biosynthesis I

Organism: Linum usitatissimum
Source: FlaxCyc enzyme list, placed on PMN pathways by enzyme name (computationally predicted pathway/genome database)

Steps:
1. UDP + a reduced thioredoxin => dUDP + an oxidized thioredoxin + H2O (EC 1.17.4.1; UDPREDUCT-RXN)
   enzyme: ribonucleoside-diphosphate reductase, encoded by LUS10004435.G, LUS10020845.G, LUS10033526.G, LUS10018867.G, LUS10032043.G, LUS10035209.G
2. ATP + dUDP => ADP + dUTP (EC 2.7.4.6; DUDPKIN-RXN)
   no enzyme is linked to this step in the database
3. dUTP + H2O => H+ + dUMP + diphosphate (EC 3.6.1.23, 3.6.1.9; DUTP-PYROP-RXN)
   enzyme: dUTP diphosphatase, encoded by LUS10007155.G, LUS10035477.G, LUS10010809.G
4. a 5,10-methylenetetrahydrofolate + dUMP => dTMP + a 7,8-dihydrofolate (EC 2.1.1.45; THYMIDYLATESYN-RXN)
   enzyme: thymidylate synthase, encoded by LUS10040434.G, LUS10023550.G, LUS10023549.G
5. ATP + dTMP => ADP + dTDP (EC 2.7.4.12, 2.7.4.13, 2.7.4.9; DTMPKI-RXN)
   enzyme: dTMP kinase, encoded by LUS10027801.G, LUS10037825.G, LUS10017102.G, LUS10032649.G, LUS10043103.G, LUS10035500.G
6. ATP + dTDP => ADP + dTTP (EC 2.7.4.6; DTDPKIN-RXN)
   no enzyme is linked to this step in the database
7. H2O + CTP => H+ + phosphate + CDP (EC 3.6.1.15; RXN-12195)
   no enzyme is linked to this step in the database
8. CDP + a reduced thioredoxin => dCDP + an oxidized thioredoxin + H2O (EC 1.17.4.1; CDPREDUCT-RXN)
   enzyme: ribonucleoside-diphosphate reductase, encoded by LUS10004435.G, LUS10020845.G, LUS10033526.G, LUS10018867.G, LUS10032043.G, LUS10035209.G
9. ATP + dCDP => ADP + dCTP (EC 2.7.4.6; DCDPKIN-RXN)
   no enzyme is linked to this step in the database

Genes (18): LUS10004435.G, LUS10020845.G, LUS10033526.G, LUS10018867.G, LUS10032043.G, LUS10035209.G, LUS10007155.G, LUS10035477.G, LUS10010809.G, LUS10040434.G, LUS10023550.G, LUS10023549.G, LUS10027801.G, LUS10037825.G, LUS10017102.G, LUS10032649.G, LUS10043103.G, LUS10035500.G

Identifier: PWY-7184
Pathway class: Metabolic Clusters; Pyrimidine Deoxyribonucleotide De Novo Biosynthesis
Part of: superpathway of pyrimidine deoxyribonucleotides de novo biosynthesis; superpathway of pyrimidine deoxyribonucleotides de novo biosynthesis (E. coli)
Evidence in the reference record: experimental

Summary (from the reference record of this pathway):
General Background Pyrimidine and purine nucleoside triphosphates are the activated precursors of DNA and RNA. The pyrimidine deoxyribonucleoside triphosphates dCTP and dTTP are incorporated into DNA while the ribonucleoside triphosphates CTP and UTP are incorporated into RNA. In addition, their diphosphates form activated derivatives of other molecules, such as UDP-α-D-glucose, CMP-3-deoxy-β-D-manno-octulosonate and dTDP-α-D-fucopyranose, for use in biosynthesis of polysaccharides, glycoproteins and phospholipids [PMID 9576794, 12369616, 16024685, 16669783]. In addition to de novo biosynthesis, salvage pathways reutilize exogenous free bases and nucleosides and some of the resulting pyrimidine nucleotides can enter the de novo biosynthesis pathways (see pyrimidine ribonucleosides salvage I, pyrimidine nucleobases salvage I and pyrimidine deoxyribonucleosides salvage). The de novo biosynthetic pathways consume relatively large amounts of high energy phosphate and reducing power, and thus organisms prefer to use salvage pathways when possible. However, the de novo biosynthetic pathways are necessary when exogenous precursors are limiting. In order to conserve resources, the de novo pathways are regulated both by allosteric enzymes and at the gene expression level. These essential, evolutionarily conserved biosynthetic and salvage pathways are found in both prokaryotes and eukaryotes. About This Pathway The pathway shown here illustrates the most common route in which pyrimidine ribonucleotides (CDP and UDP) are converted to their corresponding deoxyribonucleotides, and the DNA-specific thymine deoxyribonucleoside triphosphate dTTP is formed. It is found in archaea, bacteria, fungi, plants and animals. Deoxyribonucleotides are synthesized by reduction of ribonucleotides at the C2' position, which in this pathway is catalyzed by the rate-limiting enzyme EC 1.17.4.1, ribonucleoside-diphosphate reductase. Since this enzyme, which plays a central role in DNA replication and repair, can only perform the reduction of nucleoside-diphosphates, the conversion of the product of de novo biosynthesis, UMP, to a deoxyuridine form requires phosphorylation to UDP followed by reduction to dUDP. Likewise, reduction of the first cytidine-nucleotide that is formed de novo, CTP, to a deoxycytidine form requires dephosphorylation to CDP followed by reduction to dCDP. Formation of the DNA-specific end product dTTP requires reductive methylation of dUMP to dTMP by 5,10-methylenetetrahydropteroyl mono-L-glutamate catalyzed by thymidylate synthase, EC 2.1.1.45 (some organisms have an alternative enzyme, as described in pyrimidine deoxyribonucleotides de novo biosynthesis III). The enzyme only accepts the mono-phosphorylated form dUMP. Thus, the first deoxyuridine nucleotide that is formed, dUDP, needs to be converted to the monophosphate form before it can be reduced/methylated. This is achieved in two steps - phosphorylation to dUTP, followed by the removal of a diphosphate group, resulting in dUMP. Once dTMP is formed, two phosphorylations follow to form dTTP. The first step is catalyzed by the highly specific thymidylate kinase, while the second step is catalyzed by the broad substrate range enzyme nucleoside diphosphate kinase. In organisms that contain the enzyme dCTP deaminase (EC 3.5.4.13"), a second route forms dUMP from dCDP (see pyrimidine deoxyribonucleotides de novo biosynthesis II).
